CDP-diacylglycerol biosynthesis in alpha proteobacterium IMCC14465

Class: Phospholipid metabolism. Proteins placed by automatic annotation (unreviewed entries).

Sub-pathway: CDP-diacylglycerol from sn-glycerol 3-phosphate
Step 3 of 3: phosphatidate cytidylyltransferase (EC 2.7.7.41). Genes: IMCC14465_00460 (J9DYV1)
  a 1,2-diacyl-sn-glycero-3-phosphate + CTP + H(+) = a CDP-1,2-diacyl-sn-glycerol + diphosphate [RHEA:16229]
